CTP biosynthesis via de novo pathway in Enhydra lutris kenyoni

Class: Pyrimidine metabolism. Proteins placed by automatic annotation (unreviewed entries).

Sub-pathway: CTP from UDP
Step 2 of 2: CTP synthase (glutamine hydrolyzing) (EC 6.3.4.2). Genes: LOC111143027 (A0A2Y9IUX2), LOC111157099 (A0A2Y9KJJ4)
  UTP + L-glutamine + ATP + H2O = CTP + L-glutamate + ADP + phosphate + 2 H(+) [RHEA:26426]
